O-Antigen nucleotide sugar biosynthesis - Lederbergia lenta
KEGG pathway blen00541
Organism: Lederbergia lenta (Prokaryotes > Bacteria > Bacilli > Lederbergia)
Genes are placed on KEGG's reference pathway by orthology. The organism may not use every step.
Class: Metabolism > Glycan biosynthesis and metabolism

dTDP-L-Rha biosynthesis, Glc-1P => dTDP-L-Rha (module M00793, complete in this genome)
(1) D-Glucose 1-phosphate => dTDP-glucose. dTTP + D-Glucose 1-phosphate <=> Diphosphate + dTDP-glucose (R02328, EC 2.7.7.24). Catalysed by glucose-1-phosphate thymidylyltransferase: spsI (NCTC4824_03256).
(2) dTDP-glucose => dTDP-4-oxo-6-deoxy-D-glucose. dTDP-glucose <=> dTDP-4-oxo-6-deoxy-D-glucose + H2O (R06513, EC 4.2.1.46). Catalysed by dTDP-glucose 4,6-dehydratase: rffG (NCTC4824_03255).
(3) dTDP-4-oxo-6-deoxy-D-glucose <=> dTDP-4-dehydro-beta-L-rhamnose (R06514, EC 5.1.3.13). Catalysed by dTDP-4-dehydrorhamnose 3,5-epimerase: spsL (NCTC4824_03253).
(4) dTDP-4-dehydro-beta-L-rhamnose => dTDP-L-rhamnose. dTDP-L-rhamnose + NADP+ <=> dTDP-4-dehydro-beta-L-rhamnose + NADPH + H+ (R02777, EC 1.1.1.133). Catalysed by dTDP-4-dehydrorhamnose reductase: rfbD (NCTC4824_03254).

UDP-ManNAcA biosynthesis, UDP-GlcNAc => UDP-ManNAcA (module M01014, complete in this genome)
(1) UDP-N-acetyl-alpha-D-glucosamine <=> UDP-N-acetyl-D-mannosamine (R00420, EC 5.1.3.14). Catalysed by UDP-N-acetylglucosamine 2-epimerase (non-hydrolysing): mnaA_1 (NCTC4824_03796), mnaA_2 (NCTC4824_03878).
(2) UDP-N-acetyl-D-mannosamine => UDP-N-acetyl-D-mannosaminouronate. UDP-N-acetyl-D-mannosamine + 2 NAD+ + H2O <=> UDP-N-acetyl-D-mannosaminouronate + 2 NADH + 2 H+ (R03317, EC 1.1.1.336). Catalysed by UDP-N-acetyl-D-mannosaminuronic acid dehydrogenase: ywqF (NCTC4824_03797).

Further reactions
- UDP-N-acetyl-alpha-D-glucosamine => UDP-2-acetamido-4-dehydro-2,6-dideoxyglucose. UDP-N-acetyl-alpha-D-glucosamine <=> UDP-2-acetamido-4-dehydro-2,6-dideoxyglucose + H2O (R10266, EC 4.2.1.135). Catalysed by UDP-N-acetylglucosamine 4,6-dehydratase: capD_1 (NCTC4824_01823), capD_2 (NCTC4824_03808).
- N-Acetylneuraminate => N-Acetyl-D-mannosamine. N-Acetylneuraminate <=> N-Acetyl-D-mannosamine + Pyruvate (R01811, EC 4.1.3.3). Catalysed by N-acetylneuraminate lyase: nanA_2 (NCTC4824_03976).
- D-Glucose 1-phosphate <=> UDP-glucose. UTP + D-Glucose 1-phosphate <=> Diphosphate + UDP-glucose (R00289, EC 2.7.7.9). Catalysed by UTP--glucose-1-phosphate uridylyltransferase: gtaB (NCTC4824_01824).
- N-Acetyl-alpha-D-glucosamine 1-phosphate => UDP-N-acetyl-alpha-D-glucosamine. UTP + N-Acetyl-alpha-D-glucosamine 1-phosphate <=> Diphosphate + UDP-N-acetyl-alpha-D-glucosamine (R00416, EC 2.7.7.23). Catalysed by bifunctional UDP-N-acetylglucosamine pyrophosphorylase / glucosamine-1-phosphate N-acetyltransferase: gcaD (NCTC4824_00060).

Modules complete in this genome
- dTDP-L-Rha biosynthesis, Glc-1P => dTDP-L-Rha (M00793)
- UDP-ManNAcA biosynthesis, UDP-GlcNAc => UDP-ManNAcA (M01014)
